PRPP biosynthesis I

Organism: Brassica juncea
Source: Plant Reactome R-BJU-1119278

Inferred computationally, by protein orthology, from the curated rice pathway; names of forms and residue numbers follow that pathway's proteins.

Part of: Nucleotide metabolism

Steps:

Step 1: ribose-phosphate diphosphokinase
Equation: ATP + R5P → AMP + PRPP
Location: cytosol
Enzyme or catalyst: ribose phosphate diphosphokinase, ribose phosphate diphosphokinase activity (EC 2.7.6.1)
Where:
  R5P = D-ribofuranose 5-phosphate(2-)
  PRPP = 5-O-phosphonato-alpha-D-ribofuranosyl diphosphate(5-)
  ribose phosphate diphosphokinase = any of BjuB04g29740S, Homologues of phosphoribosyl transferase (LOC_OS02G03540.1), BjuA05g03030S
  Homologues of phosphoribosyl transferase (LOC_OS02G03540.1) = any of BjuA04g27980S, BjuB01g48790S

Participating genes (4): BjuA04g27980S, BjuA05g03030S, BjuB01g48790S, BjuB04g29740S